# Cell division > cell cycle organisation > metaphase to anaphase transition > Anaphase-Promoting Complex/Cyclosome (APC/C)-dependent ubiquitination > APC/C E3 ubiquitin protein ligase complex > arc lamp subcomplex > component APC3

Organism: Chenopodium quinoa
Source: MapMan bin assignment (MapMan store resource 546)

Genes assigned to this bin (2):
- aur62034804-ra
- aur62029540-ra

Identifier: 13.2.4.1.1.2.1
Parent bin: Cell division > cell cycle organisation > metaphase to anaphase transition > Anaphase-Promoting Complex/Cyclosome (APC/C)-dependent ubiquitination > APC/C E3 ubiquitin protein ligase complex > arc lamp subcomplex
